Organism: Brassica oleracea
Source: MapMan bin assignment (PLAZA 5.0)

Component NYC1 (1):
BolC8t47700H

Component NOL (1):
BolC3t12780H

MapMan bin: Coenzyme metabolism > chlorophyll metabolism > chlorophyll catabolism > chlorophyll b reductase complex
Identifier: 7.13.2.4
Parent bin: Coenzyme metabolism > chlorophyll metabolism > chlorophyll catabolism
Child terms with annotated genes: Coenzyme metabolism > chlorophyll metabolism > chlorophyll catabolism > chlorophyll b reductase complex > component NYC1 (1); Coenzyme metabolism > chlorophyll metabolism > chlorophyll catabolism > chlorophyll b reductase complex > component NOL (1)
